Sphingolipid metabolism - Penicillium psychrofluorescens
KEGG pathway ppsf00600
Organism: Penicillium psychrofluorescens (Eukaryotes > Fungi > Ascomycetes > Eurotiomycetes)
Projected from a reference pathway through KEGG orthologs, so not all of it need apply to this organism.
Only part of this genome's gene assignments is listed here.
Class: Metabolism > Lipid metabolism

Sphingosine biosynthesis (module M00099, complete in this genome)
1) Palmitoyl-CoA => 3-Dehydrosphinganine. Palmitoyl-CoA + L-Serine <=> 3-Dehydrosphinganine + CoA + CO2 (R01281, EC 2.3.1.50). Catalysed by serine palmitoyltransferase: lcb2 (300791331), lcbA (300795045).
2) 3-Dehydrosphinganine => Sphinganine. Sphinganine + NADP+ <=> 3-Dehydrosphinganine + NADPH + H+ (R02978, EC 1.1.1.102). Catalysed by 3-dehydrosphinganine reductase: ksrA (300790748).
3) Sphinganine => Dihydroceramide. Acyl-CoA + Sphinganine <=> CoA + Dihydroceramide (R06517, EC 2.3.1.297). Catalysed by very-long-chain ceramide synthase: PFLUO_LOCUS7457 (300793626), PFLUO_LOCUS8295 (300794557).
4) Dihydroceramide => N-Acylsphingosine. Dihydroceramide + 2 Ferrocytochrome b5 + Oxygen + 2 H+ <=> N-Acylsphingosine + 2 Ferricytochrome b5 + 2 H2O (R06519, EC 1.14.19.17). Catalysed by sphingolipid 4-desaturase/C4-monooxygenase: PFLUO_LOCUS8159 (300794406).
5) N-Acylsphingosine => Sphingosine. N-Acylsphingosine + H2O <=> Fatty acid + Sphingosine (R01494, EC 3.5.1.23). Catalysed by neutral ceramidase: PFLUO_LOCUS1581 (300787099).

Sphingosine degradation (module M00100, complete in this genome)
1) Sphingosine => Sphingosine 1-phosphate. Sphingosine + ATP <=> Sphingosine 1-phosphate + ADP (R01926, EC 2.7.1.91). Catalysed by sphingosine kinase: PFLUO_LOCUS4890 (300790775).
2) Sphingosine 1-phosphate => Ethanolamine phosphate. Sphingosine 1-phosphate <=> Ethanolamine phosphate + Hexadecenal (R06516, EC 4.1.2.27). Catalysed by sphinganine-1-phosphate aldolase: PFLUO_LOCUS6637 (300792715).

Further reactions
* N-Acylsphingosine => Glucosylceramide. UDP-glucose + N-Acylsphingosine <=> UDP + Glucosylceramide (R01497, EC 2.4.1.80). Catalysed by ceramide glucosyltransferase: PFLUO_LOCUS5641 (300791609).
* Dihydroceramide => Sphinganine. Dihydroceramide + H2O <=> Fatty acid + Sphinganine (R06518, EC 3.5.1.23). Catalysed by dihydroceramidase: PFLUO_LOCUS8968 (300795304); neutral ceramidase: PFLUO_LOCUS1581.
* Sphinganine => Sphinganine 1-phosphate. ATP + Sphinganine <=> ADP + Sphinganine 1-phosphate (R02976, EC 2.7.1.91). Catalysed by sphingosine kinase: PFLUO_LOCUS4890.
* Sphinganine 1-phosphate => Ethanolamine phosphate. Sphinganine 1-phosphate <=> Ethanolamine phosphate + Hexadecanal (R02464, EC 4.1.2.27). Catalysed by sphinganine-1-phosphate aldolase: PFLUO_LOCUS6637.
* Sphinganine 1-phosphate => Sphinganine. Sphinganine 1-phosphate + H2O <=> Sphinganine + Orthophosphate (R06520, EC 3.1.3.4, 3.1.3.-). Catalysed by dihydrosphingosine 1-phosphate phosphatase: PFLUO_LOCUS5119 (300791030).
* Phytosphingosine => Phytoceramide. C26-CoA + Phytosphingosine <=> CoA + Phytoceramide (R06527, EC 2.3.1.297). Catalysed by very-long-chain ceramide synthase: PFLUO_LOCUS7457, PFLUO_LOCUS8295.
* Phytoceramide => Phytosphingosine. Phytoceramide + H2O <=> Fatty acid + Phytosphingosine (R06528, EC 3.5.1.23). Catalysed by neutral ceramidase: PFLUO_LOCUS1581.
* Sphingomyelin => N-Acylsphingosine. Sphingomyelin + H2O <=> N-Acylsphingosine + Choline phosphate (R02541, EC 3.1.4.12). Catalysed by sphingomyelin phosphodiesterase: PFLUO_LOCUS8211 (300794465); sphingomyelin phosphodiesterase 2: PFLUO_LOCUS9348 (300795727).
* Digalactosylceramide => Galactosylceramide. Digalactosylceramide + H2O <=> Galactosylceramide + D-Galactose (R04019, EC 3.2.1.22). Catalysed by alpha-galactosidase: PFLUO_LOCUS2616 (300788249), PFLUO_LOCUS3262 (300788967), PFLUO_LOCUS5740 (300791719), PFLUO_LOCUS5979 (300791983), PFLUO_LOCUS6290 (300792330), aglA (300793812), PFLUO_LOCUS8348 (300794616).
* Glucosylceramide => N-Acylsphingosine. Glucosylceramide + H2O <=> D-Glucose + N-Acylsphingosine (R01498, EC 3.2.1.45). Catalysed by glucosylceramidase: PFLUO_LOCUS4676 (300790537), PFLUO_LOCUS7875 (300794090).
* Lactosylceramide => Glucosylceramide. Lactosylceramide + H2O <=> Glucosylceramide + D-Galactose (R03355, EC 3.2.1.23). Catalysed by beta-galactosidase: PFLUO_LOCUS5034 (300790936); beta-galactosidase: PFLUO_LOCUS3612 (300789356).
* GM4 => Galactosylceramide. Galactosylceramide + N-Acetylneuraminate <=> GM4 + H2O (R04018, EC 3.2.1.18). Catalysed by sialidase-1: PFLUO_LOCUS3766 (300789526).
* alpha-D-Galactosyl-(1->4)-beta-D-galactosyl-(1->4)-beta-D-glucosyl-(1<->1)-ceramide => Lactosylceramide. alpha-D-Galactosyl-(1->4)-beta-D-galactosyl-(1->4)-beta-D-glucosyl-(1<->1)-ceramide + H2O <=> D-Galactose + Lactosylceramide (R03618, EC 3.2.1.22). Catalysed by alpha-galactosidase: PFLUO_LOCUS2616, PFLUO_LOCUS3262, PFLUO_LOCUS5740, PFLUO_LOCUS5979, PFLUO_LOCUS6290, aglA, PFLUO_LOCUS8348.
* D-Galactosyl-N-acetyl-D-galactosaminyl-(N-acetylneuraminyl)-D-galactosyl-D-glucosylceramide => N-Acetyl-D-galactosaminyl-(N-acetylneuraminyl)-D-galactosyl-D-glucosylceramide. D-Galactosyl-N-acetyl-D-galactosaminyl-(N-acetylneuraminyl)-D-galactosyl-D-glucosylceramide + H2O <=> N-Acetyl-D-galactosaminyl-(N-acetylneuraminyl)-D-galactosyl-D-glucosylceramide + D-Galactose (R04633, EC 3.2.1.23). Catalysed by beta-galactosidase: PFLUO_LOCUS3612.
* GM3 => Lactosylceramide. Lactosylceramide + N-Acetylneuraminate <=> GM3 + H2O (R03491, EC 3.2.1.18). Catalysed by sialidase-1: PFLUO_LOCUS3766.
* GA1 => GA2. GA1 + H2O <=> GA2 + D-Galactose (R05112, EC 3.2.1.23). Catalysed by beta-galactosidase: PFLUO_LOCUS3612.
* D-Glucosylsphingosine => Sphingosine. D-Glucosylsphingosine + H2O <=> D-Glucose + Sphingosine (R13178, EC 3.2.1.45). Catalysed by glucosylceramidase: PFLUO_LOCUS4676, PFLUO_LOCUS7875.

Modules complete in this genome
* Sphingosine biosynthesis (M00099)
* Sphingosine degradation (M00100)
* Ceramide biosynthesis (M00094)
